Pathway: Citrate cycle (TCA cycle) - Acidovorax ebreus
KEGG pathway dia00020
Organism: Acidovorax ebreus (Prokaryotes > Bacteria > Betaproteobacteria > Diaphorobacter)
Projected from a reference pathway through KEGG orthologs, so not all of it need apply to this organism.
Class: Metabolism > Carbohydrate metabolism

Citrate cycle (TCA cycle, Krebs cycle) (module M00009, complete in this genome):
(1) Acetyl-CoA + Oxaloacetate <=> Citrate. Citrate + CoA <=> Acetyl-CoA + H2O + Oxaloacetate (R00351, EC 2.3.3.1). Catalysed by citrate synthase: Dtpsy_2288.
(2) Citrate <=> Isocitrate. Citrate <=> cis-Aconitate + H2O (R01325, EC 4.2.1.3). Catalysed by aconitate hydratase: Dtpsy_1066; aconitate hydratase 2 / 2-methylisocitrate dehydratase: Dtpsy_2277. Then: Isocitrate <=> cis-Aconitate + H2O (R01900, EC 4.2.1.3). Catalysed by aconitate hydratase: Dtpsy_1066; aconitate hydratase 2 / 2-methylisocitrate dehydratase: Dtpsy_2277. Alternatively: Citrate <=> Isocitrate (R01324, EC 4.2.1.3). Catalysed by aconitate hydratase: Dtpsy_1066; aconitate hydratase 2 / 2-methylisocitrate dehydratase: Dtpsy_2277.
(3) Isocitrate => 2-Oxoglutarate. Isocitrate + NADP+ <=> Oxalosuccinate + NADPH + H+ (R01899, EC 1.1.1.42). Catalysed by isocitrate dehydrogenase: Dtpsy_1559, Dtpsy_1562. Then: Oxalosuccinate <=> 2-Oxoglutarate + CO2 (R00268, EC 1.1.1.42). Catalysed by isocitrate dehydrogenase: Dtpsy_1559, Dtpsy_1562. Alternatively: Isocitrate + NADP+ <=> 2-Oxoglutarate + CO2 + NADPH + H+ (R00267, EC 1.1.1.42). Catalysed by isocitrate dehydrogenase: Dtpsy_1559, Dtpsy_1562.
(4) 2-Oxoglutarate + Enzyme N6-(lipoyl)lysine => [Dihydrolipoyllysine-residue succinyltransferase] S-succinyldihydrolipoyllysine. 2-Oxoglutarate + Thiamin diphosphate <=> 3-Carboxy-1-hydroxypropyl-ThPP + CO2 (R00621, EC 1.2.4.2). Catalysed by 2-oxoglutarate dehydrogenase E1 component: Dtpsy_1906. Then: 3-Carboxy-1-hydroxypropyl-ThPP + Enzyme N6-(lipoyl)lysine <=> [Dihydrolipoyllysine-residue succinyltransferase] S-succinyldihydrolipoyllysine + Thiamin diphosphate (R03316, EC 1.2.4.2). Catalysed by 2-oxoglutarate dehydrogenase E1 component: Dtpsy_1906. Alternatively: 2-Oxoglutarate + Enzyme N6-(lipoyl)lysine <=> [Dihydrolipoyllysine-residue succinyltransferase] S-succinyldihydrolipoyllysine + CO2 (R01700, EC 1.2.4.2). Catalysed by 2-oxoglutarate dehydrogenase E1 component: Dtpsy_1906.
(5) [Dihydrolipoyllysine-residue succinyltransferase] S-succinyldihydrolipoyllysine <=> Succinyl-CoA + Enzyme N6-(dihydrolipoyl)lysine. Succinyl-CoA + Enzyme N6-(dihydrolipoyl)lysine <=> CoA + [Dihydrolipoyllysine-residue succinyltransferase] S-succinyldihydrolipoyllysine (R02570, EC 2.3.1.61). Catalysed by 2-oxoglutarate dehydrogenase E2 component (dihydrolipoamide succinyltransferase): Dtpsy_1905.
(6) Enzyme N6-(dihydrolipoyl)lysine <=> Enzyme N6-(lipoyl)lysine. Enzyme N6-(dihydrolipoyl)lysine + NAD+ <=> Enzyme N6-(lipoyl)lysine + NADH + H+ (R07618, EC 1.8.1.4). Catalysed by dihydrolipoyl dehydrogenase: Dtpsy_1629, Dtpsy_1659, Dtpsy_1904, Dtpsy_1140.
(7) Succinyl-CoA <=> Succinate. ATP + Succinate + CoA <=> ADP + Orthophosphate + Succinyl-CoA (R00405, EC 6.2.1.5). Catalysed by succinyl-CoA synthetase alpha subunit: Dtpsy_3391; succinyl-CoA synthetase beta subunit: Dtpsy_3392. Alternatively: Succinyl-CoA + Acetate <=> Acetyl-CoA + Succinate (R10343, EC 2.8.3.18). Catalysed by succinyl-CoA:acetate CoA-transferase: Dtpsy_0066.
(8) Succinate <=> Fumarate. Quinone + Succinate <=> Hydroquinone + Fumarate (R02164, EC 1.3.5.1). Catalysed by succinate dehydrogenase flavoprotein subunit: Dtpsy_2285; succinate dehydrogenase iron-sulfur subunit: Dtpsy_2286; succinate dehydrogenase cytochrome b subunit: Dtpsy_2283; succinate dehydrogenase membrane anchor subunit: Dtpsy_2284.
(9) Fumarate <=> (S)-Malate. (S)-Malate <=> Fumarate + H2O (R01082, EC 4.2.1.2). Catalysed by fumarate hydratase, class I: Dtpsy_0974; fumarate hydratase, class II: Dtpsy_0975.
(10) (S)-Malate <=> Oxaloacetate. (S)-Malate + NAD+ <=> Oxaloacetate + NADH + H+ (R00342, EC 1.1.1.37). Catalysed by malate dehydrogenase: Dtpsy_2281.

Pyruvate oxidation, pyruvate => acetyl-CoA (module M00307, complete in this genome):
(1) Pyruvate + Thiamin diphosphate => 2-(alpha-Hydroxyethyl)thiamine diphosphate. Pyruvate + Thiamin diphosphate <=> 2-(alpha-Hydroxyethyl)thiamine diphosphate + CO2 (R00014, EC 1.2.4.1). Catalysed by pyruvate dehydrogenase E1 component: Dtpsy_2097, Dtpsy_1657.
(2) 2-(alpha-Hydroxyethyl)thiamine diphosphate + Enzyme N6-(lipoyl)lysine <=> [Dihydrolipoyllysine-residue acetyltransferase] S-acetyldihydrolipoyllysine + Thiamin diphosphate (R03270, EC 1.2.4.1). Catalysed by pyruvate dehydrogenase E1 component: Dtpsy_2097, Dtpsy_1657.
(3) [Dihydrolipoyllysine-residue acetyltransferase] S-acetyldihydrolipoyllysine <=> Acetyl-CoA + Enzyme N6-(dihydrolipoyl)lysine. Acetyl-CoA + Enzyme N6-(dihydrolipoyl)lysine <=> CoA + [Dihydrolipoyllysine-residue acetyltransferase] S-acetyldihydrolipoyllysine (R02569, EC 2.3.1.12). Catalysed by pyruvate dehydrogenase E2 component (dihydrolipoyllysine-residue acetyltransferase): Dtpsy_1658.
Alternative to steps 1-3: Pyruvate => Acetyl-CoA. Pyruvate + CoA + NAD+ <=> Acetyl-CoA + CO2 + NADH + H+ (R00209, EC 1.2.1.104). Catalysed by pyruvate dehydrogenase E1 component: Dtpsy_2097, Dtpsy_1657; dihydrolipoyl dehydrogenase: Dtpsy_1629, Dtpsy_1659, Dtpsy_1904, Dtpsy_1140; pyruvate dehydrogenase E2 component (dihydrolipoyllysine-residue acetyltransferase): Dtpsy_1658.
(4) Enzyme N6-(dihydrolipoyl)lysine <=> Enzyme N6-(lipoyl)lysine. Reaction R07618 (Dtpsy_1629, Dtpsy_1659, Dtpsy_1904, Dtpsy_1140), as in step 6 of module M00009.

Further reactions:
Oxaloacetate => Phosphoenolpyruvate. GTP + Oxaloacetate <=> GDP + Phosphoenolpyruvate + CO2 (R00431, EC 4.1.1.32). Catalysed by phosphoenolpyruvate carboxykinase (GTP): Dtpsy_0097.
Oxaloacetate => Phosphoenolpyruvate. ITP + Oxaloacetate <=> IDP + Phosphoenolpyruvate + CO2 (R00726, EC 4.1.1.32). Catalysed by phosphoenolpyruvate carboxykinase (GTP): Dtpsy_0097.

Modules complete in this genome:
Citrate cycle, first carbon oxidation, oxaloacetate => 2-oxoglutarate (M00010)
Citrate cycle, second carbon oxidation, 2-oxoglutarate => oxaloacetate (M00011)
Gluconeogenesis, oxaloacetate => fructose-6P (M00003)
Citrate cycle (TCA cycle, Krebs cycle) (M00009)
Pyruvate oxidation, pyruvate => acetyl-CoA (M00307)
Methylcitrate cycle (M00982)
